Organism: Trachymyrmex cornetzi. Proteins placed by automatic annotation (unreviewed entries).

Member: 2-methoxy-6-polyprenyl-1,4-benzoquinol methylase (EC 2.1.1.201). Genes: coq5 (ALC57_12613, A0A195DQD7)
  a 2-methoxy-6-(all-trans-polyprenyl)benzene-1,4-diol + S-adenosyl-L-methionine = a 5-methoxy-2-methyl-3-(all-trans-polyprenyl)benzene-1,4-diol + S-adenosyl-L-homocysteine + H(+) [RHEA:28286]
Member: 3-demethylubiquinol 3-O-methyltransferase (EC 2.1.1.64); polyprenyldihydroxybenzoate methyltransferase (EC 2.1.1.114). Genes: coq3 (ALC57_07141, A0A195E5S0), coq3 (ALC57_06309, A0A195E853)
  a 3-demethylubiquinol + S-adenosyl-L-methionine = a ubiquinol + S-adenosyl-L-homocysteine + H(+) [RHEA:44380]
  a 3-demethylubiquinone + S-adenosyl-L-methionine = a ubiquinone + S-adenosyl-L-homocysteine [RHEA:81215]
  a 3,4-dihydroxy-5-(all-trans-polyprenyl)benzoate + S-adenosyl-L-methionine = a 4-hydroxy-3-methoxy-5-(all-trans-polyprenyl)benzoate + S-adenosyl-L-homocysteine + H(+) [RHEA:44452]
Member: 4-hydroxybenzoate polyprenyltransferase (EC 2.5.1.39). Genes: coq2 (ALC57_04520, A0A195ECA2)
  an all-trans-polyprenyl diphosphate + 4-hydroxybenzoate = a 4-hydroxy-3-(all-trans-polyprenyl)benzoate + diphosphate [RHEA:44504]
  all-trans-decaprenyl diphosphate + 4-hydroxybenzoate = 4-hydroxy-3-(all-trans-decaprenyl)benzoate + diphosphate [RHEA:44564]
  all-trans-nonaprenyl diphosphate + 4-hydroxybenzoate = 4-hydroxy-3-(all-trans-nonaprenyl)benzoate + diphosphate [RHEA:17709]
Member: 3-demethoxyubiquinol 3-hydroxylase (EC 1.14.99.60). Genes: coq7 (ALC57_00568, A0A151JRK3)
  a 5-methoxy-2-methyl-3-(all-trans-polyprenyl)benzene-1,4-diol + AH2 + O2 = a 3-demethylubiquinol + A + H2O [RHEA:50908]
Member: 4-hydroxy-3-methoxy-5-polyprenylbenzoate decarboxylase (EC 4.1.1.130). Genes: ALC57_08215 (A0A195E2S3)
  a 4-hydroxy-3-methoxy-5-(all-trans-polyprenyl)benzoate + H(+) = a 2-methoxy-6-(all-trans-polyprenyl)phenol + CO2 [RHEA:81179]
Other members. Genes: ALC57_14960 (A0A195DJ38)

Pathway: ubiquinone biosynthesis (cofactor biosynthesis) in Trachymyrmex cornetzi.
